MapMan bin: Multi-process regulation > calcium-dependent signalling > SnRK2-interacting calcium sensor activities > SCS-clade calcium sensor
Species: Allium sativum
Database: MapMan bin assignment (PLAZA 5.0)
Identifier: 27.7.3.1
Parent bin: Multi-process regulation > calcium-dependent signalling > SnRK2-interacting calcium sensor activities

Genes assigned to this bin (3):
- Asa5G02891
- Asa5G04484
- Asa7G03428
